Organism: Coffea canephora
Source: MapMan bin assignment (PLAZA 5.0)

Genes assigned to this bin (1):
- Cc04_g06380

MapMan bin: Vesicle trafficking > post-Golgi trafficking > vesicle tethering > Golgin-mediated tethering > golgin (GC2)
Identifier: 22.3.4.10.4
Parent bin: Vesicle trafficking > post-Golgi trafficking > vesicle tethering > Golgin-mediated tethering
